Pathway: Peptidoglycan biosynthesis - Pseudomonas salmasensis
KEGG pathway psam00550
Organism: Pseudomonas salmasensis (Prokaryotes > Bacteria > other Gammaproteobacteria > Pseudomonas)
The steps and any description are KEGG's general ones. This genome's genes are matched to them by orthology.
Only part of this genome's gene assignments is listed here.
Class: Metabolism > Glycan biosynthesis and metabolism

## Reactions
- UDP-N-acetyl-alpha-D-glucosamine => UDP-N-acetyl-3-(1-carboxyvinyl)-D-glucosamine. Phosphoenolpyruvate + UDP-N-acetyl-alpha-D-glucosamine <=> UDP-N-acetyl-3-(1-carboxyvinyl)-D-glucosamine + Orthophosphate (R00660, EC 2.5.1.7). Catalysed by UDP-N-acetylglucosamine 1-carboxyvinyltransferase: murA (HU731_020570).
- UDP-N-acetyl-3-(1-carboxyvinyl)-D-glucosamine => UDP-N-acetylmuramate. UDP-N-acetylmuramate + NAD+ <=> UDP-N-acetyl-3-(1-carboxyvinyl)-D-glucosamine + NADH + H+ (R03191, EC 1.3.1.98). Catalysed by UDP-N-acetylmuramate dehydrogenase: murB (HU731_004155).
- UDP-N-acetylmuramate => UDP-N-acetylmuramoyl-L-alanine. ATP + UDP-N-acetylmuramate + L-Alanine <=> ADP + Orthophosphate + UDP-N-acetylmuramoyl-L-alanine (R03193, EC 6.3.2.8). Catalysed by UDP-N-acetylmuramate--alanine ligase: murC (HU731_020815).
- UDP-N-acetylmuramoyl-L-alanine => UDP-N-acetylmuramoyl-L-alanyl-D-glutamate. ATP + UDP-N-acetylmuramoyl-L-alanine + D-Glutamate <=> ADP + Orthophosphate + UDP-N-acetylmuramoyl-L-alanyl-D-glutamate (R02783, EC 6.3.2.9). Catalysed by UDP-N-acetylmuramoylalanine--D-glutamate ligase: murD (HU731_020800).
- UDP-N-acetylmuramoyl-L-alanyl-gamma-D-glutamyl-L-lysine + D-Alanyl-D-alanine => UDPMurNAc(oyl-L-Ala-D-gamma-Glu-L-Lys-D-Ala-D-Ala). ATP + UDP-N-acetylmuramoyl-L-alanyl-gamma-D-glutamyl-L-lysine + D-Alanyl-D-alanine <=> ADP + Orthophosphate + UDPMurNAc(oyl-L-Ala-D-gamma-Glu-L-Lys-D-Ala-D-Ala) (R04573, EC 6.3.2.10). Catalysed by UDP-N-acetylmuramoyl-tripeptide--D-alanyl-D-alanine ligase: HU731_020790.
- UDPMurNAc(oyl-L-Ala-D-gamma-Glu-L-Lys-D-Ala-D-Ala) + di-trans,poly-cis-Undecaprenyl phosphate => MurAc(oyl-L-Ala-D-gamma-Glu-L-Lys-D-Ala-D-Ala)-diphospho-undecaprenol. UDPMurNAc(oyl-L-Ala-D-gamma-Glu-L-Lys-D-Ala-D-Ala) + di-trans,poly-cis-Undecaprenyl phosphate <=> UMP + MurAc(oyl-L-Ala-D-gamma-Glu-L-Lys-D-Ala-D-Ala)-diphospho-undecaprenol (R05629, EC 2.7.8.13). Catalysed by phospho-N-acetylmuramoyl-pentapeptide-transferase: mraY (HU731_020795).
- MurAc(oyl-L-Ala-D-gamma-Glu-L-Lys-D-Ala-D-Ala)-diphospho-undecaprenol => Undecaprenyl-diphospho-N-acetylmuramoyl-(N-acetylglucosamine)-L-alanyl-gamma-D-glutamyl-L-lysyl-D-alanyl-D-alanine. MurAc(oyl-L-Ala-D-gamma-Glu-L-Lys-D-Ala-D-Ala)-diphospho-undecaprenol + UDP-N-acetyl-alpha-D-glucosamine <=> Undecaprenyl-diphospho-N-acetylmuramoyl-(N-acetylglucosamine)-L-alanyl-gamma-D-glutamyl-L-lysyl-D-alanyl-D-alanine + UDP (R05662, EC 2.4.1.227). Catalysed by UDP-N-acetylglucosamine--N-acetylmuramyl-(pentapeptide) pyrophosphoryl-undecaprenol N-acetylglucosamine transferase: murG (HU731_020810).
- UDP-N-acetylmuramoyl-L-alanyl-D-glutamate => UDP-N-acetylmuramoyl-L-alanyl-gamma-D-glutamyl-meso-2,6-diaminopimelate. ATP + UDP-N-acetylmuramoyl-L-alanyl-D-glutamate + meso-2,6-Diaminoheptanedioate <=> ADP + Orthophosphate + UDP-N-acetylmuramoyl-L-alanyl-gamma-D-glutamyl-meso-2,6-diaminopimelate (R02788, EC 6.3.2.13). Catalysed by UDP-N-acetylmuramoyl-L-alanyl-D-glutamate--2,6-diaminopimelate ligase: HU731_020785.
- UDP-N-acetylmuramoyl-L-alanyl-gamma-D-glutamyl-meso-2,6-diaminopimelate + D-Alanyl-D-alanine => UDP-N-acetylmuramoyl-L-alanyl-D-glutamyl-6-carboxy-L-lysyl-D-alanyl-D-alanine. ATP + UDP-N-acetylmuramoyl-L-alanyl-gamma-D-glutamyl-meso-2,6-diaminopimelate + D-Alanyl-D-alanine <=> ADP + Orthophosphate + UDP-N-acetylmuramoyl-L-alanyl-D-glutamyl-6-carboxy-L-lysyl-D-alanyl-D-alanine (R04617, EC 6.3.2.10). Catalysed by UDP-N-acetylmuramoyl-tripeptide--D-alanyl-D-alanine ligase: HU731_020790.
- UDP-N-acetylmuramoyl-L-alanyl-D-glutamyl-6-carboxy-L-lysyl-D-alanyl-D-alanine + di-trans,poly-cis-Undecaprenyl phosphate => Undecaprenyl-diphospho-N-acetylmuramoyl-L-alanyl-D-glutamyl-meso-2,6-diaminopimeloyl-D-alanyl-D-alanine. UDP-N-acetylmuramoyl-L-alanyl-D-glutamyl-6-carboxy-L-lysyl-D-alanyl-D-alanine + di-trans,poly-cis-Undecaprenyl phosphate <=> UMP + Undecaprenyl-diphospho-N-acetylmuramoyl-L-alanyl-D-glutamyl-meso-2,6-diaminopimeloyl-D-alanyl-D-alanine (R05630, EC 2.7.8.13). Catalysed by phospho-N-acetylmuramoyl-pentapeptide-transferase: mraY.
- Undecaprenyl-diphospho-N-acetylmuramoyl-L-alanyl-D-glutamyl-meso-2,6-diaminopimeloyl-D-alanyl-D-alanine => Undecaprenyl-diphospho-N-acetylmuramoyl-(N-acetylglucosamine)-L-alanyl-D-glutamyl-meso-2,6-diaminopimeloyl-D-alanyl-D-alanine. Undecaprenyl-diphospho-N-acetylmuramoyl-L-alanyl-D-glutamyl-meso-2,6-diaminopimeloyl-D-alanyl-D-alanine + UDP-N-acetyl-alpha-D-glucosamine <=> Undecaprenyl-diphospho-N-acetylmuramoyl-(N-acetylglucosamine)-L-alanyl-D-glutamyl-meso-2,6-diaminopimeloyl-D-alanyl-D-alanine + UDP (R05032, EC 2.4.1.227). Catalysed by UDP-N-acetylglucosamine--N-acetylmuramyl-(pentapeptide) pyrophosphoryl-undecaprenol N-acetylglucosamine transferase: murG.
- UDP-N-acetyl-3-(1-carboxyvinyl)-D-glucosamine => UDP-N-acetylmuramate. UDP-N-acetylmuramate + NADP+ <=> UDP-N-acetyl-3-(1-carboxyvinyl)-D-glucosamine + NADPH + H+ (R03192, EC 1.3.1.98). Catalysed by UDP-N-acetylmuramate dehydrogenase: murB.
- D-Alanine <=> D-Alanyl-D-alanine. ATP + 2 D-Alanine <=> ADP + Orthophosphate + D-Alanyl-D-alanine (R01150, EC 6.3.2.4). Catalysed by D-alanine-D-alanine ligase: ddlA (HU731_019560), HU731_020820.
- trans,trans-Farnesyl diphosphate => di-trans,poly-cis-Undecaprenyl diphosphate. trans,trans-Farnesyl diphosphate + 8 Isopentenyl diphosphate <=> di-trans,poly-cis-Undecaprenyl diphosphate + 8 Diphosphate (R06447, EC 2.5.1.31). Catalysed by undecaprenyl diphosphate synthase: uppS (HU731_022340).
- di-trans,poly-cis-Undecaprenyl diphosphate => di-trans,poly-cis-Undecaprenyl phosphate. di-trans,poly-cis-Undecaprenyl diphosphate + H2O <=> di-trans,poly-cis-Undecaprenyl phosphate + Orthophosphate (R05627, EC 3.6.1.27). Catalysed by undecaprenyl-diphosphatase: HU731_001180, HU731_027595.

## Other genes on the map
- HU731_020780: penicillin-binding protein 2 [K03587; EC 3.4.16.4]
- ftsW (HU731_020805): putative lipid II flippase FtsW [K03588; EC 2.4.99.28]
- mtgA (HU731_014010): monofunctional biosynthetic peptidoglycan transglycosylase [K03814; EC 2.4.99.28]
- mrcB (HU731_011305): penicillin-binding protein 1B [K05365; EC 2.4.99.28, 3.4.16.4]
- HU731_018085: penicillin-binding protein 1A [K05366; EC 2.4.99.28, 3.4.16.4]
- pbpC (HU731_019155): peptidoglycan glycosyltransferase PbpC [K05367; EC 2.4.99.28]
- mrdA (HU731_012180): penicillin-binding protein 2 [K05515; EC 3.4.16.4]
- mrdA (HU731_025610): penicillin-binding protein 2 [K05515; EC 3.4.16.4]
- rodA (HU731_012175): peptidoglycan glycosyltransferase [K05837; EC 2.4.99.28]
- HU731_012160: D-alanyl-D-alanine carboxypeptidase [K07258; EC 3.4.16.4]
- dacB (HU731_008055): D-alanyl-D-alanine carboxypeptidase/D-alanyl-D-alanine-endopeptidase [K07259; EC 3.4.16.4, 3.4.21.-]
- dacB (HU731_021220): D-alanyl-D-alanine carboxypeptidase/D-alanyl-D-alanine-endopeptidase [K07259; EC 3.4.16.4, 3.4.21.-]
